Organism: Secundilactobacillus oryzae JCM 18671. Proteins placed by automatic annotation (unreviewed entries).

Sub-pathway: UDP-N-acetyl-alpha-D-glucosamine from N-acetyl-alpha-D-glucosamine 1-phosphate
Step 1 of 1: UDP-N-acetylglucosamine diphosphorylase (EC 2.7.7.23); glucosamine-1-phosphate N-acetyltransferase (EC 2.3.1.157). Genes: glmU (LOSG293_050440, A0A081BH56)
  N-acetyl-alpha-D-glucosamine 1-phosphate + UTP + H(+) = UDP-N-acetyl-alpha-D-glucosamine + diphosphate [RHEA:13509]
  alpha-D-glucosamine 1-phosphate + acetyl-CoA = N-acetyl-alpha-D-glucosamine 1-phosphate + CoA + H(+) [RHEA:13725]

Pathway: UDP-N-acetyl-alpha-D-glucosamine biosynthesis (nucleotide-sugar biosynthesis) in Secundilactobacillus oryzae JCM 18671.
